Pathway: Aminoacyl-tRNA biosynthesis - Pseudomonas hormoni
KEGG pathway phom00970
Organism: Pseudomonas hormoni (Prokaryotes > Bacteria > other Gammaproteobacteria > Pseudomonas)
Genes are placed on KEGG's reference pathway by orthology. The organism may not use every step.
Only part of this genome's gene assignments is listed here.
Class: Genetic Information Processing > Translation

[Reactions]
  L-Alanine => L-Alanyl-tRNA. ATP + L-Alanine + tRNA(Ala) <=> AMP + Diphosphate + L-Alanyl-tRNA (R03038, EC 6.1.1.7). Catalysed by alanyl-tRNA synthetase: alaS (KJF94_19450).
  L-Arginine => L-Arginyl-tRNA(Arg). ATP + L-Arginine + tRNA(Arg) <=> AMP + Diphosphate + L-Arginyl-tRNA(Arg) (R03646, EC 6.1.1.19). Catalysed by arginyl-tRNA synthetase: argS (KJF94_28530).
  L-Asparaginyl-tRNA(Asn) => L-Aspartyl-tRNA(Asn). L-Asparaginyl-tRNA(Asn) + L-Glutamate + Orthophosphate + ADP <=> L-Aspartyl-tRNA(Asn) + L-Glutamine + ATP + H2O (R04212, EC 6.3.5.6). Catalysed by aspartyl-tRNA(Asn)/glutamyl-tRNA(Gln) amidotransferase subunit A: gatA (KJF94_01000); aspartyl-tRNA(Asn)/glutamyl-tRNA(Gln) amidotransferase subunit B: gatB (KJF94_00995); aspartyl-tRNA(Asn)/glutamyl-tRNA(Gln) amidotransferase subunit C: gatC (KJF94_01005).
  L-Cysteine => L-Cysteinyl-tRNA(Cys). ATP + L-Cysteine + tRNA(Cys) <=> AMP + Diphosphate + L-Cysteinyl-tRNA(Cys) (R03650, EC 6.1.1.16). Catalysed by cysteinyl-tRNA synthetase: cysS (KJF94_15645).
  L-Glutamine => Glutaminyl-tRNA. ATP + L-Glutamine + tRNA(Gln) <=> AMP + Diphosphate + Glutaminyl-tRNA (R03652, EC 6.1.1.18). Catalysed by glutaminyl-tRNA synthetase: KJF94_15650.
  Glutaminyl-tRNA => L-Glutamyl-tRNA(Gln). Glutaminyl-tRNA + L-Glutamate + Orthophosphate + ADP <=> L-Glutamyl-tRNA(Gln) + L-Glutamine + ATP + H2O (R03905, EC 6.3.5.7). Catalysed by aspartyl-tRNA(Asn)/glutamyl-tRNA(Gln) amidotransferase subunit A: gatA; aspartyl-tRNA(Asn)/glutamyl-tRNA(Gln) amidotransferase subunit B: gatB; aspartyl-tRNA(Asn)/glutamyl-tRNA(Gln) amidotransferase subunit C: gatC.
  Glycine => Glycyl-tRNA(Gly). ATP + Glycine + tRNA(Gly) <=> AMP + Diphosphate + Glycyl-tRNA(Gly) (R03654, EC 6.1.1.14). Catalysed by glycyl-tRNA synthetase alpha chain: glyQ (KJF94_26610); glycyl-tRNA synthetase beta chain: glyS (KJF94_26605).
  L-Histidine => L-Histidyl-tRNA(His). ATP + L-Histidine + tRNA(His) <=> AMP + Diphosphate + L-Histidyl-tRNA(His) (R03655, EC 6.1.1.21). Catalysed by histidyl-tRNA synthetase: hisS (KJF94_01975).
  L-Isoleucine => L-Isoleucyl-tRNA(Ile). ATP + L-Isoleucine + tRNA(Ile) <=> AMP + Diphosphate + L-Isoleucyl-tRNA(Ile) (R03656, EC 6.1.1.5). Catalysed by isoleucyl-tRNA synthetase: ileS (KJF94_22460).
  L-Leucine => L-Leucyl-tRNA. ATP + L-Leucine + tRNA(Leu) <=> AMP + Diphosphate + L-Leucyl-tRNA (R03657, EC 6.1.1.4). Catalysed by leucyl-tRNA synthetase: leuS (KJF94_22935).
  L-Lysine => L-Lysyl-tRNA. ATP + L-Lysine + tRNA(Lys) <=> AMP + Diphosphate + L-Lysyl-tRNA (R03658, EC 6.1.1.6). Catalysed by lysyl-tRNA synthetase, class II: lysS (KJF94_02350).
  L-Methionine => L-Methionyl-tRNA. ATP + L-Methionine + tRNA(Met) <=> AMP + Diphosphate + L-Methionyl-tRNA (R03659, EC 6.1.1.10). Catalysed by methionyl-tRNA synthetase: metG (KJF94_20700).
  L-Methionyl-tRNA + 10-Formyltetrahydrofolate <=> Tetrahydrofolate + N-Formylmethionyl-tRNA (R03940, EC 2.1.2.9). Catalysed by methionyl-tRNA formyltransferase: fmt (KJF94_26645).
  L-Phenylalanine => L-Phenylalanyl-tRNA(Phe). ATP + L-Phenylalanine + tRNA(Phe) <=> AMP + Diphosphate + L-Phenylalanyl-tRNA(Phe) (R03660, EC 6.1.1.20). Catalysed by phenylalanyl-tRNA synthetase alpha chain: pheS (KJF94_06935); phenylalanyl-tRNA synthetase beta chain: pheT (KJF94_06940).
  L-Serine => L-Seryl-tRNA(Ser). ATP + L-Serine + tRNA(Ser) <=> AMP + Diphosphate + L-Seryl-tRNA(Ser) (R03662, EC 6.1.1.11). Catalysed by seryl-tRNA synthetase: serS (KJF94_15435).
  L-Threonine => L-Threonyl-tRNA(Thr). ATP + L-Threonine + tRNA(Thr) <=> AMP + Diphosphate + L-Threonyl-tRNA(Thr) (R03663, EC 6.1.1.3). Catalysed by threonyl-tRNA synthetase: thrS (KJF94_06915).
  L-Aspartate => L-Aspartyl-tRNA(Asp). tRNA(Asp) + L-Aspartate + ATP <=> L-Aspartyl-tRNA(Asp) + Diphosphate + AMP (R05577, EC 6.1.1.12). Catalysed by aspartyl-tRNA synthetase: aspS (KJF94_20260).
  L-Serine => L-Seryl-tRNA(Sec). ATP + L-Serine + tRNA(Sec) <=> AMP + Diphosphate + L-Seryl-tRNA(Sec) (R08218, EC 6.1.1.11). Catalysed by seryl-tRNA synthetase: serS.
  L-Seryl-tRNA(Sec) => L-Selenocysteinyl-tRNA(Sec). L-Seryl-tRNA(Sec) + Selenophosphoric acid <=> L-Selenocysteinyl-tRNA(Sec) + Orthophosphate (R08219, EC 2.9.1.1). Catalysed by L-seryl-tRNA(Ser) seleniumtransferase: selA (KJF94_11015).

[Other genes on the map]
  KJF94_06735: tRNA-Asp [K14221]
  KJF94_06740: tRNA-Asp [K14221]
  KJF94_10055: tRNA-Cys [K14222]
  KJF94_06595: tRNA-Glu [K14224]
  KJF94_00010: tRNA-Ile [K14227]
